Organism: Trifolium pratense
Source: MapMan bin assignment (PLAZA 5.0)

Genes assigned to this bin (4):
TPR.G14033, TPR.G28515, TPR.G3100, TPR.G38931

MapMan bin: Solute transport > channels > MCU calcium uniporter complex > regulator component MICU
Identifier: 24.3.15.2
Parent bin: Solute transport > channels > MCU calcium uniporter complex
